MapMan bin: Protein biosynthesis > organelle translation machineries > mitochondrial ribosome > large subunit proteome > mtRPL33 component
Species: Galdieria sulphuraria
Database: MapMan bin assignment (Mercator4 X4, Ensembl Plants 39)
Identifier: 17.6.1.1.27
Parent bin: Protein biosynthesis > organelle translation machineries > mitochondrial ribosome > large subunit proteome

Genes assigned to this bin (1):
- Gasu_27370 (50S ribosomal protein L33 (mitochondrial))
